Polypeptide chain elongation in Salipiger marinus

Class: Protein biosynthesis. Proteins placed by automatic annotation (unreviewed entries).

Other members. Genes: efp (SAMN04487993_1003173, A0A1G8JNW1)
